Organism: Solanum lycopersicum
Source: MapMan bin assignment (PLAZA 5.0)

Genes assigned to this bin (3):
- DXS (1-D-deoxyxylulose 5-phosphate synthase)
- dxs2 (1-deoxy-D-xylulose 5-phosphate synthase 2)
- LOC101260957 (probable 1-deoxy-D-xylulose-5-phosphate synthase, chloroplastic)

MapMan bin: Secondary metabolism > terpenoids > methylerythritol phosphate (MEP) pathway > 1-deoxy-D-xylulose 5-phosphate synthase (DXS)
Identifier: 9.1.2.2
Parent bin: Secondary metabolism > terpenoids > methylerythritol phosphate (MEP) pathway
